IMP biosynthesis via salvage pathway in Sparassis crispa

Class: Purine metabolism. Proteins placed by automatic annotation (unreviewed entries).

Other members. Genes: SCP_0703830 (A0A401GSL1)
